Organism: Penicillium solitum. Proteins placed by automatic annotation (unreviewed entries).

Sub-pathway: dehydro-D-arabinono-1,4-lactone from D-arabinose
Step 2 of 2: D-arabinono-1,4-lactone oxidase (EC 1.1.3.37). Genes: PENSOL_c038G09211 (A0A1V6QU38)
  D-arabinono-1,4-lactone + O2 = dehydro-D-arabinono-1,4-lactone + H2O2 + H(+) [RHEA:23756]

Not placed at a step:
Other members. Genes: PENSOL_c030G00737 (A0A1V6QX16)

Pathway: D-erythroascorbate biosynthesis (cofactor biosynthesis) in Penicillium solitum.
